Organism: Homo sapiens

Components:
- SAC3D1 (UniProt F8WC89)
- PRSS33 (Serine protease 33, UniProt Q8NF86)

hu.MAP: huMAP3_05426.1
Evidence: machine learning method evidence used in automatic assertion (ECO:0008004)

Complex: Predicted complex PRSS33-SAC3D1
Complex Portal accession: CPX-20205